# Eif1a
Organism: Mus musculus (translated from human by orthology)
Evidence: text mining, prediction, high-throughput screens or automatic expansion of pathway diagrams; not curated as such by hand
Identifier: Q60872
Protein name: Eukaryotic translation initiation factor 1A

Text-mined or predicted regulation:
1. Transcription factors without a cited paper, each regulates transcription of Eif1a: Cebpa, Ctcf, E2f4, Esr1, Ets1, Gata2, Hnf4a, Spi1, Stat1 [PAZAR, DoRothEA confidence D]